Phosphatidylinositol phosphate biosynthesis in Parafrankia irregularis

Class: Phospholipid metabolism. Proteins placed by automatic annotation (unreviewed entries).

Member. Genes: Ga0074812_10640 (A0A0S4QKG4)
  a CDP-1,2-diacyl-sn-glycerol + 1D-myo-inositol 3-phosphate = a 1,2-diacyl-sn-glycero-3-phospho-(1D-myo-inositol-3-phosphate) + CMP + H(+) [RHEA:60504]
  1,2-di-(9Z-octadecenoyl)-sn-glycero-3-cytidine-5'-diphosphate + 1D-myo-inositol 3-phosphate = 1,2-di-(9Z-octadecenoyl)-sn-glycero-3-phospho-(1D-myo-inositol-3-phosphate) + CMP + H(+) [RHEA:61216]
